A KEGG organism pathway
Organism: Candidatus Cytomitobacter indipagum (Prokaryotes > Bacteria > Alphaproteobacteria > Cytomitobacter)
Projected from a reference pathway through KEGG orthologs, so not all of it need apply to this organism.
Only part of this genome's gene assignments is listed here.

Genes
- ligA (FZC35_01675): DNA ligase (NAD+) [K01972; EC 6.5.1.2]
- dnaE (FZC35_00530): DNA polymerase III subunit alpha [K02337; EC 2.7.7.7]
- dnaN (FZC35_00880): DNA polymerase III subunit beta [K02338; EC 2.7.7.7]
- dnaQ (FZC35_02455): DNA polymerase III subunit epsilon [K02342; EC 2.7.7.7]
- dnaX (FZC35_02515): DNA polymerase III subunit gamma/tau [K02343; EC 2.7.7.7]
- ssb (FZC35_00805): single-strand DNA-binding protein [K03111]
- mutS (FZC35_00040): DNA mismatch repair protein MutS [K03555]
- xseA (FZC35_01255): exodeoxyribonuclease VII large subunit [K03601; EC 3.1.11.6]
- xseB (FZC35_01565): exodeoxyribonuclease VII small subunit [K03602; EC 3.1.11.6]

The pathway described above: Mismatch repair - Candidatus Cytomitobacter indipagum
KEGG pathway cip03430
Class: Genetic Information Processing > Replication and repair
